Urate degradation in Kitasatospora aureofaciens

Class: Purine metabolism. Proteins placed by automatic annotation (unreviewed entries).

Sub-pathway: (S)-allantoin from urate
Step 1 of 3: factor independent urate hydroxylase (EC 1.7.3.3). Genes: HS99_0020705 (A0A1E7NDV7)
  urate + O2 + H2O = 5-hydroxyisourate + H2O2 [RHEA:21368]
